DTTP biosynthesis in Singulisphaera acidiphila DSM 18658

Class: Pyrimidine metabolism. Proteins placed by automatic annotation (unreviewed entries).

Member: thymidylate synthase (EC 2.1.1.45). Genes: thyA (Sinac_3575, L0DG57)
  dUMP + (6R)-5,10-methylene-5,6,7,8-tetrahydrofolate = 7,8-dihydrofolate + dTMP [RHEA:12104]
